Pathway: Histidine metabolism - Aquabacterium olei
KEGG pathway aon00340
Organism: Aquabacterium olei (Prokaryotes > Bacteria > Betaproteobacteria > Aquabacterium)
Projected from a reference pathway through KEGG orthologs, so not all of it need apply to this organism.
Class: Metabolism > Amino acid metabolism

Histidine biosynthesis, PRPP => histidine (module M00026, complete in this genome)
(1) 5-Phospho-alpha-D-ribose 1-diphosphate <=> 1-(5-Phospho-D-ribosyl)-ATP. 1-(5-Phospho-D-ribosyl)-ATP + Diphosphate <=> ATP + 5-Phospho-alpha-D-ribose 1-diphosphate (R01071, EC 2.4.2.17). Catalysed by ATP phosphoribosyltransferase: DEH84_05245; ATP phosphoribosyltransferase regulatory subunit: DEH84_07715.
(2) 1-(5-Phospho-D-ribosyl)-ATP => Phosphoribosyl-AMP. 1-(5-Phospho-D-ribosyl)-ATP + H2O <=> Phosphoribosyl-AMP + Diphosphate (R04035, EC 3.6.1.31). Catalysed by phosphoribosyl-ATP pyrophosphohydrolase: DEH84_05320.
(3) Phosphoribosyl-AMP => 5-(5-Phospho-D-ribosylaminoformimino)-1-(5-phosphoribosyl)-imidazole-4-carboxamide. Phosphoribosyl-AMP + H2O <=> 5-(5-Phospho-D-ribosylaminoformimino)-1-(5-phosphoribosyl)-imidazole-4-carboxamide (R04037, EC 3.5.4.19). Catalysed by phosphoribosyl-AMP cyclohydrolase: DEH84_05325.
(4) 5-(5-Phospho-D-ribosylaminoformimino)-1-(5-phosphoribosyl)-imidazole-4-carboxamide <=> N-(5'-Phospho-D-1'-ribulosylformimino)-5-amino-1-(5''-phospho-D-ribosyl)-4-imidazolecarboxamide (R04640, EC 5.3.1.16). Catalysed by phosphoribosylformimino-5-aminoimidazole carboxamide ribotide isomerase: hisA (DEH84_05270), DEH84_18940.
(5) N-(5'-Phospho-D-1'-ribulosylformimino)-5-amino-1-(5''-phospho-D-ribosyl)-4-imidazolecarboxamide => D-erythro-1-(Imidazol-4-yl)glycerol 3-phosphate. N-(5'-Phospho-D-1'-ribulosylformimino)-5-amino-1-(5''-phospho-D-ribosyl)-4-imidazolecarboxamide + L-Glutamine <=> D-erythro-1-(Imidazol-4-yl)glycerol 3-phosphate + 1-(5'-Phosphoribosyl)-5-amino-4-imidazolecarboxamide + L-Glutamate (R04558, EC 4.3.2.10). Catalysed by imidazole glycerol-phosphate synthase subunit HisF: DEH84_05275; imidazole glycerol-phosphate synthase subunit HisH: DEH84_05265.
(6) D-erythro-1-(Imidazol-4-yl)glycerol 3-phosphate => 3-(Imidazol-4-yl)-2-oxopropyl phosphate. D-erythro-1-(Imidazol-4-yl)glycerol 3-phosphate <=> 3-(Imidazol-4-yl)-2-oxopropyl phosphate + H2O (R03457, EC 4.2.1.19). Catalysed by imidazoleglycerol-phosphate dehydratase: DEH84_05260.
(7) 3-(Imidazol-4-yl)-2-oxopropyl phosphate <=> L-Histidinol phosphate. L-Histidinol phosphate + 2-Oxoglutarate <=> 3-(Imidazol-4-yl)-2-oxopropyl phosphate + L-Glutamate (R03243, EC 2.6.1.9). Catalysed by histidinol-phosphate aminotransferase: DEH84_12545, DEH84_05255, DEH84_09985.
(8) L-Histidinol phosphate => L-Histidinol. Reaction R03013. No gene is listed for this step.
(9) L-Histidinol => L-Histidinal. L-Histidinol + NAD+ <=> L-Histidinal + NADH + H+ (R03012, EC 1.1.1.23). Catalysed by histidinol dehydrogenase: hisD (DEH84_05250).
(10) L-Histidinal => L-Histidine. L-Histidinal + H2O + NAD+ <=> L-Histidine + NADH + H+ (R01163, EC 1.1.1.23). Catalysed by histidinol dehydrogenase: hisD.

Further reactions
  N-Formyl-L-glutamate => L-Glutamate. N-Formyl-L-glutamate + H2O <=> Formate + L-Glutamate (R00525, EC 3.5.1.68). Catalysed by N-formylglutamate deformylase: hutG (DEH84_18670).
  L-Histidine => Hercynine. L-Histidine + 3 S-Adenosyl-L-methionine + H+ <=> Hercynine + 3 S-Adenosyl-L-homocysteine (R01169, EC 2.1.1.44). Catalysed by L-histidine Nalpha-methyltransferase: egtD (DEH84_03605).
  Imidazole-4-acetaldehyde => Imidazole-4-acetate. Imidazole-4-acetaldehyde + NAD+ + H2O <=> Imidazole-4-acetate + NADH + H+ (R04065, EC 1.2.1.3). Catalysed by aldehyde dehydrogenase (NAD+): DEH84_04290.

Modules complete in this genome
  Histidine biosynthesis, PRPP => histidine (M00026)
